One subsystem of EMBL GEMs Citreicella marina DSM 26424, a genome-scale metabolic model of Citreicella marina DSM 26424: 6 reactions and 5 genes.
The model file names no subsystems; reactions are grouped by the subsystem or pathway that their identifiers have in BiGG, VMH, KEGG or MetaCyc, so a group may be only a fragment of its pathway.

1. 3  nucleotidase  3  AMP, EC 3.1.3.6
   H2O + 3'-AMP -> Adenosine + Phosphate  (cytosol)
   Genes: WP_089843369.1

2. 3  nucleotidase  3  UMP, EC 3.1.3.6
   H2O + 3'-UMP -> Phosphate + Uridine  (cytosol)
   Genes: WP_089843369.1

3. 3  nucleotidase  3  cMP, EC 3.1.3.6
   H2O + 3'-cmp -> Cytidine + Phosphate  (cytosol)
   Genes: WP_089843369.1

4. 3  nucleotidase  guanosine 3  phosphate, EC 3.1.3.6
   H2O + 3'-GMP -> Guanosine + Phosphate  (cytosol)
   Genes: WP_089843369.1

5. Phosphoribosylformylglycinamidine synthase, EC 6.3.5.3
   ATP + N2-Formyl-N1-(5-phospho-D-ribosyl)glycinamide + L-Glutamine + H2O -> ADP + 2-(Formamido)-N1-(5-phospho-D-ribosyl)acetamidine + L-Glutamate + 2 H+ + Phosphate  (cytosol)
   Genes: WP_089851443.1 and purS and purQ

6. Uricase, EC 1.7.3.3
   2 H2O + O2 + Urate -> Allantoin + CO2 + Hydrogen peroxide  (cytosol)
   Genes: uraH

Subsystem: Nucleotides and nucleic acids